Heme O biosynthesis in Nocardioides antri

Class: Porphyrin-containing compound metabolism. Proteins placed by automatic annotation (unreviewed entries).

Sub-pathway: heme O from protoheme
Step 1 of 1: heme o synthase (EC 2.5.1.141). Genes: ctaB (F0U47_03445, A0A5B1MA71)
  heme b + (2E,6E)-farnesyl diphosphate + H2O = Fe(II)-heme o + diphosphate [RHEA:28070]
